A KEGG organism pathway
Organism: Catalinimonas niigatensis (Prokaryotes > Bacteria > Bacteroidota > Catalinimonas)
Projected from a reference pathway through KEGG orthologs, so not all of it need apply to this organism.
Only part of this genome's gene assignments is listed here.

Reactions:
Succinate + Quinone => Fumarate + Hydroquinone. Quinone + Succinate <=> Hydroquinone + Fumarate (R02164, EC 1.3.5.1). Catalysed by succinate dehydrogenase flavoprotein subunit: PZB72_01895.
Ubiquinone + NADH + H+ => Ubiquinol + NAD+. Ubiquinone + NADH + H+ + 4 H+ <=> Ubiquinol + NAD+ + 4 H+ (R11945, EC 7.1.1.2). Catalysed by NADH-quinone oxidoreductase subunit B: nuoB (PZB72_18230); NADH-quinone oxidoreductase subunit D: PZB72_18240; NADH-quinone oxidoreductase subunit L: nuoL (PZB72_28570); NAD(P)H-quinone oxidoreductase subunit 4L: nuoK (PZB72_04550).

Other genes on the map:
PZB72_06805: cbb3-type cytochrome c oxidase N-terminal domain-containing protein [K00406]
ppk1 (PZB72_11980): polyphosphate kinase [K00937; EC 2.7.4.1]
atpB (PZB72_10700): (GenBank) F0F1 ATP synthase subunit A [K02108]
atpE (PZB72_10705): F-type H+-transporting ATPase subunit c [K02110]
atpA (PZB72_10720): F-type H+/Na+-transporting ATPase subunit alpha [K02111; EC 7.1.2.2, 7.2.2.1]
atpD (PZB72_17240): F-type H+/Na+-transporting ATPase subunit beta [K02112; EC 7.1.2.2, 7.2.2.1]
atpH (PZB72_10715): F-type H+-transporting ATPase subunit delta [K02113]
atpC (PZB72_17245): F-type H+-transporting ATPase subunit epsilon [K02114]
atpG (PZB72_10725): F-type H+-transporting ATPase subunit gamma [K02115]
cyoE (PZB72_03790): heme o synthase [K02257; EC 2.5.1.141]
PZB72_03800: cbb3-type cytochrome c oxidase subunit I [K02274; EC 7.1.1.9]
coxB (PZB72_03805): cytochrome c oxidase subunit II [K02275; EC 7.1.1.9]

Name of this pathway: Oxidative phosphorylation - Catalinimonas niigatensis
KEGG pathway cnq00190
Class: Metabolism > Energy metabolism

Modules complete in this genome:
Cytochrome c oxidase, cbb3-type (M00156)
Cytochrome c oxidase, prokaryotes (M00155)
F-type ATPase, prokaryotes and chloroplasts (M00157)
